DTTP biosynthesis in Nocardia ignorata

Class: Pyrimidine metabolism. Proteins placed by automatic annotation (unreviewed entries).

Member: thymidylate synthase (EC 2.1.1.45). Genes: thyA (DFR75_1011726, A0A4R6PVJ8)
  dUMP + (6R)-5,10-methylene-5,6,7,8-tetrahydrofolate = 7,8-dihydrofolate + dTMP [RHEA:12104]
